MapMan bin: Coenzyme metabolism > thiamine pyrophosphate biosynthesis > hydroxymethylpyrimidine diphosphate biosynthesis > thiamine monophosphate phosphatase (Th2)
Species: Beta vulgaris
Database: MapMan bin assignment (PLAZA 5.0)
Identifier: 7.2.1.3
Parent bin: Coenzyme metabolism > thiamine pyrophosphate biosynthesis > hydroxymethylpyrimidine diphosphate biosynthesis

Genes assigned to this bin (1):
- EL10Ac4g09762
